Pyrroloquinoline quinone biosynthesis in Pantoea latae

Class: Cofactor biosynthesis. Proteins placed by automatic annotation (unreviewed entries).

Member: pyrroloquinoline-quinone synthase (EC 1.3.3.11). Genes: pqqC (B2J69_06430, A0A1V9DN15)
  6-(2-amino-2-carboxyethyl)-7,8-dioxo-1,2,3,4,7,8-hexahydroquinoline-2,4-dicarboxylate + 3 O2 = pyrroloquinoline quinone + 2 H2O2 + 2 H2O + H(+) [RHEA:10692]
Member: PqqA peptide cyclase (EC 1.21.98.4). Genes: pqqE (B2J69_06440, A0A1V9DN28)
  [PQQ precursor protein] + S-adenosyl-L-methionine = E-Y cross-linked-[PQQ precursor protein] + 5'-deoxyadenosine + L-methionine + H(+) [RHEA:56836]
Other members. Genes: pqqB (B2J69_06425, A0A1V9DMR5), pqqA (B2J69_06420, A0A1V9DN20), pqqD (B2J69_06435, A0A1V9DN33)
